Pathway: Lipoic acid metabolism - Phormidium sp. PBR-2020
KEGG pathway phor00785
Organism: Phormidium sp. PBR-2020 (Prokaryotes > Bacteria > Cyanobacteriota > Phormidium)
Genes are placed on KEGG's reference pathway by orthology. The organism may not use every step.
Class: Metabolism > Metabolism of cofactors and vitamins

[Pyruvate oxidation, pyruvate => acetyl-CoA (module M00307, complete in this genome)]
Step 1: Pyruvate + Thiamin diphosphate => 2-(alpha-Hydroxyethyl)thiamine diphosphate. Pyruvate + Thiamin diphosphate <=> 2-(alpha-Hydroxyethyl)thiamine diphosphate + CO2 (R00014, EC 1.2.4.1). Catalysed by pyruvate dehydrogenase E1 component subunit alpha: pdhA (JWS08_07125); pyruvate dehydrogenase E1 component subunit beta: JWS08_17885.
Step 2: 2-(alpha-Hydroxyethyl)thiamine diphosphate + Enzyme N6-(lipoyl)lysine <=> [Dihydrolipoyllysine-residue acetyltransferase] S-acetyldihydrolipoyllysine + Thiamin diphosphate (R03270, EC 1.2.4.1). Catalysed by pyruvate dehydrogenase E1 component subunit alpha: pdhA; pyruvate dehydrogenase E1 component subunit beta: JWS08_17885.
Step 3: [Dihydrolipoyllysine-residue acetyltransferase] S-acetyldihydrolipoyllysine => Acetyl-CoA + Enzyme N6-(dihydrolipoyl)lysine. Acetyl-CoA + Enzyme N6-(dihydrolipoyl)lysine <=> CoA + [Dihydrolipoyllysine-residue acetyltransferase] S-acetyldihydrolipoyllysine (R02569, EC 2.3.1.12). Catalysed by pyruvate dehydrogenase E2 component (dihydrolipoyllysine-residue acetyltransferase): JWS08_06150.
  Alternative to steps 1-3: Pyruvate => Acetyl-CoA. Pyruvate + CoA + NAD+ <=> Acetyl-CoA + CO2 + NADH + H+ (R00209, EC 1.2.1.104). Catalysed by pyruvate dehydrogenase E1 component subunit alpha: pdhA; pyruvate dehydrogenase E1 component subunit beta: JWS08_17885; dihydrolipoyl dehydrogenase: lpdA (JWS08_03660); pyruvate dehydrogenase E2 component (dihydrolipoyllysine-residue acetyltransferase): JWS08_06150. Alternatively: 2 Reduced ferredoxin + Acetyl-CoA + CO2 + 2 H+ <=> 2 Oxidized ferredoxin + Pyruvate + CoA (R01196, EC 1.2.7.1). Catalysed by pyruvate-ferredoxin/flavodoxin oxidoreductase: nifJ (JWS08_08740). Alternatively: Pyruvate + CoA + Oxidized flavodoxin <=> Acetyl-CoA + CO2 + Reduced flavodoxin (R10866, EC 1.2.8.1). Catalysed by pyruvate-ferredoxin/flavodoxin oxidoreductase: nifJ.
Step 4: Enzyme N6-(dihydrolipoyl)lysine <=> Enzyme N6-(lipoyl)lysine. Enzyme N6-(dihydrolipoyl)lysine + NAD+ <=> Enzyme N6-(lipoyl)lysine + NADH + H+ (R07618, EC 1.8.1.4). Catalysed by dihydrolipoyl dehydrogenase: lpdA.

[Lipoic acid biosynthesis, plants and bacteria, octanoyl-ACP => dihydrolipoyl-E2/H (module M00881, complete in this genome)]
Step 1: Octanoyl-[acp] => [Lipoyl-carrier protein E2]-N6-octanoyl-L-lysine. Octanoyl-[acp] + Lipoyl-carrier protein E2 <=> [Lipoyl-carrier protein E2]-N6-octanoyl-L-lysine + Acyl-carrier protein (R12427, EC 2.3.1.181). Catalysed by lipoyl(octanoyl) transferase: lipB (JWS08_02905).
Step 2: [Lipoyl-carrier protein E2]-N6-octanoyl-L-lysine => Enzyme N6-(dihydrolipoyl)lysine. [Lipoyl-carrier protein E2]-N6-octanoyl-L-lysine + [Fe-S] cluster scaffold protein carrying a [4Fe-4S]2+ cluster + 2 S-Adenosyl-L-methionine + 2 Reduced [2Fe-2S] ferredoxin + 8 H+ <=> Enzyme N6-(dihydrolipoyl)lysine + [Fe-S] cluster scaffold protein + 2 Hydrogen sulfide + 4 Fe2+ + 2 L-Methionine + 2 5'-Deoxyadenosine + 2 Oxidized [2Fe-2S] ferredoxin (R12423, EC 2.8.1.8). Catalysed by lipoyl synthase: lipA (JWS08_16085), lipA (JWS08_18040).
Step 3: From the substrate of step 1: Octanoyl-[acp] => [Glycine cleavage system H]-N6-octanoyl-L-lysine. Octanoyl-[acp] + Glycine cleavage system H <=> [Glycine cleavage system H]-N6-octanoyl-L-lysine + Acyl-carrier protein (R12428, EC 2.3.1.181). Catalysed by lipoyl(octanoyl) transferase: lipB.
Step 4: [Glycine cleavage system H]-N6-octanoyl-L-lysine => Dihydrolipoylprotein. [Glycine cleavage system H]-N6-octanoyl-L-lysine + [Fe-S] cluster scaffold protein carrying a [4Fe-4S]2+ cluster + 2 S-Adenosyl-L-methionine + 2 Reduced [2Fe-2S] ferredoxin + 8 H+ <=> Dihydrolipoylprotein + [Fe-S] cluster scaffold protein + 2 Hydrogen sulfide + 4 Fe2+ + 2 L-Methionine + 2 5'-Deoxyadenosine + 2 Oxidized [2Fe-2S] ferredoxin (R12424, EC 2.8.1.8). Catalysed by lipoyl synthase: lipA.

[Glycine cleavage system (module M00621, complete in this genome)]
Step 1: Glycine + Lipoylprotein <=> [Protein]-S8-aminomethyldihydrolipoyllysine + CO2 (R03425, EC 1.4.4.2). Catalysed by glycine cleavage system P protein (glycine dehydrogenase): gcvP (JWS08_15310).
Step 2: [Protein]-S8-aminomethyldihydrolipoyllysine + Tetrahydrofolate <=> Dihydrolipoylprotein + 5,10-Methylenetetrahydrofolate + Ammonia (R04125, EC 2.1.2.10). Catalysed by glycine cleavage system T protein (aminomethyltransferase): gcvT (JWS08_20215).
Step 3: Dihydrolipoylprotein <=> Lipoylprotein. Dihydrolipoylprotein + NAD+ <=> Lipoylprotein + NADH + H+ (R03815, EC 1.8.1.4). Catalysed by dihydrolipoyl dehydrogenase: lpdA.
Step 4: From the substrate of step 2: Glycine + Tetrahydrofolate => Ammonia + 5,10-Methylenetetrahydrofolate. Glycine + Tetrahydrofolate + NAD+ <=> 5,10-Methylenetetrahydrofolate + Ammonia + CO2 + NADH + H+ (R01221, EC 1.4.1.27). Catalysed by glycine cleavage system P protein (glycine dehydrogenase): gcvP; dihydrolipoyl dehydrogenase: lpdA; glycine cleavage system T protein (aminomethyltransferase): gcvT; glycine cleavage system H protein: gcvH (JWS08_20505).

[Further reactions]
  (R)-Lipoate => Lipoyl-AMP. ATP + (R)-Lipoate <=> Diphosphate + Lipoyl-AMP (R07770, EC 6.3.1.20). Catalysed by lipoate---protein ligase: JWS08_16305.
  Octanoic acid => [Lipoyl-carrier protein E2]-N6-octanoyl-L-lysine. ATP + Octanoic acid + Lipoyl-carrier protein E2 <=> [Lipoyl-carrier protein E2]-N6-octanoyl-L-lysine + AMP + Diphosphate (R12429, EC 6.3.1.20). Catalysed by lipoate---protein ligase: JWS08_16305.
  (R)-Lipoate => Lipoylprotein. ATP + (R)-Lipoate + Glycine cleavage system H <=> Lipoylprotein + AMP + Diphosphate (R12433, EC 6.3.1.20). Catalysed by lipoate---protein ligase: JWS08_16305.
  Dihydrolipoate => Dihydrolipoyl-AMP. ATP + Dihydrolipoate <=> Dihydrolipoyl-AMP + Diphosphate (R12434). Catalysed by lipoate---protein ligase: JWS08_16305.
  (R)-Lipoate => Enzyme N6-(lipoyl)lysine. ATP + (R)-Lipoate + Lipoyl-carrier protein E2 <=> Enzyme N6-(lipoyl)lysine + AMP + Diphosphate (R12449, EC 6.3.1.20). Catalysed by lipoate---protein ligase: JWS08_16305.

[Modules complete in this genome]
  Glycine cleavage system (M00621)
  Pyruvate oxidation, pyruvate => acetyl-CoA (M00307)
  Lipoic acid biosynthesis, plants and bacteria, octanoyl-ACP => dihydrolipoyl-E2/H (M00881)
